# Secondary metabolism > phenolics > coumarin biosynthesis

Organism: Chenopodium quinoa
Source: MapMan bin assignment (PLAZA 5.0)

Secondary metabolism > phenolics > coumarin biosynthesis > coumarin synthase (COSY) (1):
- AUR62036554

Identifier: 9.2.3
Parent bin: Secondary metabolism > phenolics
Child terms with annotated genes: Secondary metabolism > phenolics > coumarin biosynthesis > coumarin synthase (COSY) (1)
